Target: Grpel1
Organism: Rattus norvegicus (translated from human by orthology)
Identifier: A0A0G2JZA2

Regulation collected from pathway and interaction resources:
Myc (Myc proto-oncogene protein) activates Grpel1 [SPIKE; PMID 17093053]
Binding partners, no direction known: Grpel1 [BioGRID, HINT, HuRI, IntAct; PMID 23345595, 32296183]; Polr1c [HuRI, IntAct; PMID 32296183]